Tetrahydrofolate interconversion in Thermococcus kodakarensis KOD1

Class: One-carbon metabolism. Proteins placed by automatic annotation (unreviewed entries).

Other members. Genes: TK1448 (Q5JH49)
